L-serine biosynthesis in Candidatus Pantoea soli

Class: Amino-acid biosynthesis. Proteins placed by automatic annotation (unreviewed entries).

Sub-pathway: L-serine from 3-phospho-D-glycerate
Step 1 of 3: phosphoglycerate dehydrogenase (EC 1.1.1.95); 2-oxoglutarate reductase (EC 1.1.1.399). Genes: D8B20_14060 (A0A518XFE5)
  (2R)-3-phosphoglycerate + NAD(+) = 3-phosphooxypyruvate + NADH + H(+) [RHEA:12641]
  (R)-2-hydroxyglutarate + NAD(+) = 2-oxoglutarate + NADH + H(+) [RHEA:49612]
Step 2 of 3: phosphoserine transaminase (EC 2.6.1.52). Genes: serC (D8B20_06235, A0A518XBC1)
  O-phospho-L-serine + 2-oxoglutarate = 3-phosphooxypyruvate + L-glutamate [RHEA:14329]
  4-(phosphooxy)-L-threonine + 2-oxoglutarate = (R)-3-hydroxy-2-oxo-4-phosphooxybutanoate + L-glutamate [RHEA:16573]
Step 3 of 3: phosphoserine phosphatase (EC 3.1.3.3). Genes: D8B20_02910 (A0A518XA41)
  O-phospho-L-serine + H2O = L-serine + phosphate [RHEA:21208]
  O-phospho-D-serine + H2O = D-serine + phosphate [RHEA:24873]
